A KEGG organism pathway
Organism: Alysiella filiformis (Prokaryotes > Bacteria > Betaproteobacteria > Alysiella)
Genes are placed on KEGG's reference pathway by orthology. The organism may not use every step.

Reactions:
di-trans,poly-cis-Undecaprenyl diphosphate => di-trans,poly-cis-Undecaprenyl phosphate. di-trans,poly-cis-Undecaprenyl diphosphate + H2O <=> di-trans,poly-cis-Undecaprenyl phosphate + Orthophosphate (R05627, EC 3.6.1.27). Catalysed by undecaprenyl-diphosphatase: H3L97_05885.
D-Alanine + (DAG)1 (Glc)2 (GlcNAc)1 (Gro)2 (*)1 (P)2 => (Ala)1 (DAG)1 (Glc)2 (GlcNAc)1 (Gro)2 (*)1 (P)2. ATP + D-Alanine + G13185 <=> AMP + Diphosphate + G13186 (R12812, EC 6.1.1.13). Catalysed by D-alanine--poly(phosphoribitol) ligase subunit 1: H3L97_03185; D-alanine--poly(phosphoribitol) ligase subunit 2: H3L97_03180.
D-Alanine + (DAG)1 (Gal)2 (Glc)1 (Gro)2 (*)1 (P)2 => (Ala)1 (DAG)1 (Gal)2 (Glc)1 (Gro)2 (*)1 (P)2. ATP + D-Alanine + G13192 <=> AMP + Diphosphate + G13193 (R12904, EC 6.1.1.13). Catalysed by D-alanine--poly(phosphoribitol) ligase subunit 1: H3L97_03185; D-alanine--poly(phosphoribitol) ligase subunit 2: H3L97_03180.
CDP-glycerol + 4-O-[(2R)-1-Glycerophospho]-N-acetyl-beta-D-mannosaminyl-(1->4)-N-acetyl-alpha-D-glucosaminyl-diphospho-ditrans,octacis-undecaprenol => PolyGroP-WTA. n CDP-glycerol + 4-O-[(2R)-1-Glycerophospho]-N-acetyl-beta-D-mannosaminyl-(1->4)-N-acetyl-alpha-D-glucosaminyl-diphospho-ditrans,octacis-undecaprenol <=> n CMP + PolyGroP-WTA (R12861, EC 2.7.8.12). Catalysed by CDP-glycerol glycerophosphotransferase: H3L97_10325.
D-Alanine + alpha-Glycosylated WTA => (Ala)1 (Glc)1 (GlcNAc)1 (Gro)2 (ManNAc)1 (*)1 (P)2 (PP-Und)1. ATP + D-Alanine + alpha-Glycosylated WTA <=> AMP + Diphosphate + G13180 (R12863, EC 6.1.1.13). Catalysed by D-alanine--poly(phosphoribitol) ligase subunit 1: H3L97_03185; D-alanine--poly(phosphoribitol) ligase subunit 2: H3L97_03180.
D-Alanine + beta-Glycosylated WTA => (Ala)1 (Glc)1 (GlcNAc)1 (Gro)1 (ManNAc)1 (Rib-ol)2 (*)1 (P)3 (PP-Und)1. ATP + D-Alanine + beta-Glycosylated WTA <=> AMP + Diphosphate + G13171 (R12867, EC 6.1.1.13). Catalysed by D-alanine--poly(phosphoribitol) ligase subunit 1: H3L97_03185; D-alanine--poly(phosphoribitol) ligase subunit 2: H3L97_03180.
D-Alanine + alpha-O-GlcNAcylated WTA => (Ala)1 (GlcNAc)2 (Gro)2 (ManNAc)1 (Rib-ol)1 (*)1 (P)3 (PP-Und)1. ATP + D-Alanine + alpha-O-GlcNAcylated WTA <=> AMP + Diphosphate + G13175 (R12871, EC 6.1.1.13). Catalysed by D-alanine--poly(phosphoribitol) ligase subunit 1: H3L97_03185; D-alanine--poly(phosphoribitol) ligase subunit 2: H3L97_03180.
D-Alanine + beta-O-GlcNAcylated WTA => (Ala)1 (GlcNAc)2 (Gro)2 (ManNAc)1 (Rib-ol)1 (*)1 (P)3 (PP-Und)1. ATP + D-Alanine + beta-O-GlcNAcylated WTA <=> AMP + Diphosphate + G13177 (R12873, EC 6.1.1.13). Catalysed by D-alanine--poly(phosphoribitol) ligase subunit 1: H3L97_03185; D-alanine--poly(phosphoribitol) ligase subunit 2: H3L97_03180.
D-Alanine + (GlcNAc)2 (Gro)2 (ManNAc)1 (Rib-ol)1 (*)1 (P)3 (PP-Und)1 => (Ala)1 (GlcNAc)2 (Gro)2 (ManNAc)1 (Rib-ol)1 (*)1 (P)3 (PP-Und)1. ATP + D-Alanine + G13178 <=> AMP + Diphosphate + G13179 (R12875, EC 6.1.1.13). Catalysed by D-alanine--poly(phosphoribitol) ligase subunit 1: H3L97_03185; D-alanine--poly(phosphoribitol) ligase subunit 2: H3L97_03180.

This pathway is Teichoic acid biosynthesis - Alysiella filiformis.
KEGG pathway aff00552
Class: Metabolism > Glycan biosynthesis and metabolism

Teichoic acids (TAs) are a class of cell surface glycopolymers found in the cell wall of Gram-positive bacteria. They are anionic polymers consisting of glycerol phosphate (GroP) or ribitol phosphate (RboP) repeat units linked by phosphodiester bonds. There are two types of teichoic acids: wall teichoic acid (WTA), which is attached to peptidoglycan by a disaccharide linkage unit, and lipoteichoic acid (LTA), which is attached to the plasma membrane by the Glc-DAG anchor. The repat units of both WTA and LTA may further be modified by glycosyl residues and/or D-alanine esters, generating structural variations.
